Isopentenyl diphosphate biosynthesis via mevalonate pathway in Legionella drozanskii LLAP-1

Class: Isoprenoid biosynthesis. Proteins placed by automatic annotation (unreviewed entries).

Other members. Genes: Ldro_1061 (A0A0W0SVQ0)
